KBase model GCF_000092465.1: Lipopolysaccharide biosynthesis
Organism: Staphylothermus hellenicus DSM 12710
16 reactions.
The model file names no subsystems; reactions are grouped by the subsystem or pathway that their identifiers have in BiGG, VMH, KEGG or MetaCyc, so a group may be only a fragment of its pathway.

reaction | equation | compartment | EC | gene rule | PMID
CTP:3-deoxy-D-manno-octulosonate cytidylyltransferase | CTP + KDO -> PPi + H+ + CMP-KDO | cytosol | 2.7.7.38 | - | -
CMP-3-deoxy-D-manno-oct-2-ulosonate:(KDO)-lipid IVA 3-deoxy-D-manno-oct-2-ulosonate transferase | CMP-KDO + KDO-lipid IV(A) -> CMP + H+ + kdo2-lipid iva | cytosol | 2.4.99.13 | - | -
Endotoxin Synthesis (lauroyl transferase) | kdo2-lipid iva + Dodecanoyl-ACP -> Lauroyl-KDO2-lipid IV(A) + ACP | cytosol | 2.3.1.-, 2.3.1.241 | - | -
Endotoxin Synthesis (myristoyl transferase) | Lauroyl-KDO2-lipid IV(A) + Myristoyl-ACP -> kdo2-lipid a + ACP | cytosol | 2.3.1.- | - | -
CMP-3-deoxy-D-manno-oct-2-ulosonate:lipid IVA 3-deoxy-D-manno-oct-2-ulosonate transferase | CMP-KDO + Lipid IV(A) -> CMP + H+ + KDO-lipid IV(A) | cytosol | 2.4.99.12 | - | -
D-glycero-beta-D-manno-heptose-7-phosphate aldose-ketose-isomerase | Sedoheptulose7-phosphate -> D-Glycero-D-manno-heptose7-phosphate | cytosol | 5.3.1.28 | - | -
ATP:D-glycero-beta-D-manno-heptose 7-phosphate 1-phosphotransferase | ATP + D-Glycero-D-manno-heptose7-phosphate -> ADP + H+ + D-Glycero-D-manno-heptose1-7-bisphosphate | cytosol | 2.7.1.167 | - | -
D-glycero-beta-D-manno-heptose 1,7-bisphosphate 7-phosphohydrolase | H2O + D-Glycero-D-manno-heptose1-7-bisphosphate -> Phosphate + D-Glycero-D-manno-heptose1-phosphate | cytosol | 3.1.3.82 | - | -
ATP:D-glycero-beta-D-manno-heptose 1-phosphate adenylyltransferase | ATP + D-Glycero-D-manno-heptose1-phosphate -> PPi + ADP-D-glycero-D-manno-heptose | cytosol | 2.7.7.70 | - | -
ADP-D-glycero-D-manno-heptose 6-epimerase | ADP-D-glycero-D-manno-heptose -> ADP-L-glycero-D-manno-heptose | cytosol | 5.1.3.20 | - | -
(R)-3-Hydroxytetradecanoly-[acyl-carrier-protein]:UDP-N-acetyl-glucosamine 3-O-(3-hydroxytetradecanoyl)transferase | UDP-N-acetylglucosamine + H+ + HMA -> UDP-3-O-(beta-hydroxymyristoyl)-N-acetylglucosamine + ACP | cytosol | 2.3.1.129 | - | -
UDP-3-O-[(3R)-3-hydroxymyristoyl]-N-acetylglucosamine amidohydrolase | H2O + UDP-3-O-(beta-hydroxymyristoyl)-N-acetylglucosamine -> Acetate + UDP-3-O-(beta-hydroxymyristoyl)-D-glucosamine | cytosol | 3.5.1.108 | - | -
(3R)-3-hydroxymyristoyl-[acyl-carrier protein]:UDP-3-O-[(3R)-3-hydroxymyristoyl]-alpha-D-glucosamine N-acetyltransferase | UDP-3-O-(beta-hydroxymyristoyl)-D-glucosamine + HMA -> UDP-2,3-bis(3-hydroxytetradecanoyl)glucosamine + ACP | cytosol | 2.3.1.191 | - | -
UDP-2,3-bis(3-hydroxytetradecanoyl)glucosamine:2,3-bis-(3-hydroxytetradecanoyl)-alpha-D-glucosaminyl-1-phosphate 2,3-bis(3-hydroxytetradecanoyl)-glucosaminyltransferase | UDP-2,3-bis(3-hydroxytetradecanoyl)glucosamine + Lipid X -> UDP + Lipid A disaccharide | cytosol | 2.4.1.182 | - | -
ATP:2,3,2',3'-tetrakis(3-hydroxytetradecanoyl)-D-glucosaminyl-beta-D-1,6-glucosaminyl-alpha-phosphate 4-O'-phosphotransferase | ATP + Lipid A disaccharide -> ADP + H+ + Lipid IV(A) | cytosol | 2.7.1.130 | - | -
UDP-2,3-bis[(3R)-3-hydroxymyristoyl]-alpha-D-glucosamine 2,3-bis[(3R)-3-hydroxymyristoyl]-beta-D-glucosaminyl 1-phosphate phosphohydrolase | H2O + UDP-2,3-bis(3-hydroxytetradecanoyl)glucosamine -> 2 H+ + UMP + Lipid X | cytosol | 3.6.1.54 | - | -